EMBL GEMs Thiomicrospira pelophila DSM 1534: Transport, extracellular
Organism: Thiomicrospira pelophila DSM 1534
20 reactions and 14 genes.
The model file names no subsystems; reactions are grouped by the subsystem or pathway that their identifiers have in BiGG, VMH, KEGG or MetaCyc, so a group may be only a fragment of its pathway.

1. 4 aminobutyrate reversible transport in via proton symport (ABUTt2r)
   4-Aminobutanoate [extracellular space] + H+ [extracellular space] <-> 4-Aminobutanoate [cytosol] + H+ [cytosol]

2. Acetaldehyde reversible transport (ACALDt)
   Acetaldehyde [extracellular space] <-> Acetaldehyde [cytosol]
   Genes: none (spontaneous)

3. Benzoate transport (diffusion) (BZt)
   Benzoate [extracellular space] <-> Benzoate [cytosol]
   Genes: none (spontaneous)

4. Choline transport via proton symport (CHLt2)
   Choline [extracellular space] + H+ [extracellular space] <-> Choline [cytosol] + H+ [cytosol]
   Genes: WP_029936002.1

5. Citrate transport via succinate antiport (CITt7)
   Succinate [cytosol] + Citrate [extracellular space] -> Citrate [cytosol] + Succinate [extracellular space]

6. CO2 transporter via diffusion (CO2t)
   CO2 [extracellular space] <-> CO2 [cytosol]
   Genes: none (spontaneous)

7. H2O transport via diffusion (H2Ot)
   H2O [extracellular space] <-> H2O [cytosol]
   Genes: none (spontaneous)

8. H2St
   Hydrogen sulfide [extracellular space] <-> Hydrogen sulfide [cytosol]
   Genes: none (spontaneous)

9. Hypoxanthine transport (HYXNt)
   Hypoxanthine [extracellular space] <-> Hypoxanthine [cytosol]

10. Potassium reversible transport  via proton symport (Kt2r)
   H+ [extracellular space] + Potassium [extracellular space] -> H+ [cytosol] + Potassium [cytosol]
   Genes: WP_029934986.1 or WP_029936307.1

11. Sodium proton antiporter  HNA is 11 (NAt3_1)
   Sodium [cytosol] + H+ [extracellular space] -> H+ [cytosol] + Sodium [extracellular space]
   Genes: WP_029933657.1 or WP_029933658.1 or WP_029933659.1 or WP_029933660.1 or WP_029933661.1 or WP_029933662.1

12. Ammonia reversible transport (NH4t)
   Ammonium [extracellular space] <-> Ammonium [cytosol]
   Genes: WP_029935585.1 (can also be spontaneous)

13. NO transport (diffusion) (NOt)
   Nitric oxide [extracellular space] <-> Nitric oxide [cytosol]

14. O2 transport  diffusion (O2t)
   O2 [extracellular space] <-> O2 [cytosol]
   Genes: none (spontaneous)

15. Phosphate reversible transport via symport (PIt2r)
   H+ [extracellular space] + Phosphate [extracellular space] <-> H+ [cytosol] + Phosphate [cytosol]
   Genes: WP_029935821.1

16. Pantothenate reversible transport via proton symport (PNTOt2)
   H+ [extracellular space] + (R)-Pantothenate [extracellular space] <-> H+ [cytosol] + (R)-Pantothenate [cytosol]
   Genes: WP_029934655.1

17. L proline reversible transport via proton symport (PROt2r)
   H+ [extracellular space] + L-Proline [extracellular space] <-> H+ [cytosol] + L-Proline [cytosol]
   Genes: WP_038125885.1

18. Putrescine transport in via proton symport, reversible (PTRCt2)
   H+ [extracellular space] + Putrescine [extracellular space] -> H+ [cytosol] + Putrescine [cytosol]

19. SO4t4 2 (SO4t4_2)
   2 Sodium [extracellular space] + Sulfate [extracellular space] -> 2 Sodium [cytosol] + Sulfate [cytosol]
   Genes: WP_029934862.1

20. Xanthosine transport in via proton symport (XTSNt2)
   H+ [extracellular space] + Xanthosine [extracellular space] <-> H+ [cytosol] + Xanthosine [cytosol]

Genes: WP_029936002.1, WP_029934986.1, WP_029936307.1, WP_029933657.1, WP_029933658.1, WP_029933659.1, WP_029933660.1, WP_029933661.1, WP_029933662.1, WP_029935585.1, WP_029935821.1, WP_029934655.1, WP_038125885.1, WP_029934862.1